Organism: Pseudocercospora fuligena. Proteins placed by automatic annotation (unreviewed entries).

Sub-pathway: nicotinate D-ribonucleotide from nicotinate
Step 1 of 1: nicotinate phosphoribosyltransferase (EC 6.3.4.21). Genes: HII31_11261 (A0A8H6RBG7)
  5-phospho-alpha-D-ribose 1-diphosphate + nicotinate + ATP + H2O = nicotinate beta-D-ribonucleotide + ADP + phosphate + diphosphate [RHEA:36163]

Sub-pathway: quinolinate from L-kynurenine
Step 1 of 3: kynurenine 3-monooxygenase (EC 1.14.13.9). Genes: BNA4 (HII31_07350, A0A8H6RIA5)
  L-kynurenine + NADPH + O2 + H(+) = 3-hydroxy-L-kynurenine + NADP(+) + H2O [RHEA:20545]
Step 2 of 3: kynureninase (EC 3.7.1.3). Genes: BNA5 (HII31_09403, A0A8H6VF93)
  L-kynurenine + H2O = anthranilate + L-alanine + H(+) [RHEA:16813]
  3-hydroxy-L-kynurenine + H2O = 3-hydroxyanthranilate + L-alanine + H(+) [RHEA:25143]
Step 3 of 3: 3-hydroxyanthranilate 3,4-dioxygenase (EC 1.13.11.6). Genes: BNA1 (HII31_10204, A0A8H6RDL3), BNA1 (HII31_06125, A0A8H6RJA0)
  3-hydroxyanthranilate + O2 = (2Z,4Z)-2-amino-3-carboxymuconate 6-semialdehyde [RHEA:17953]

Sub-pathway: nicotinate D-ribonucleotide from quinolinate
Step 1 of 1: nicotinate-nucleotide diphosphorylase (carboxylating) (EC 2.4.2.19). Genes: HII31_02519 (A0A8H6RSI3)
  nicotinate beta-D-ribonucleotide + CO2 + diphosphate = quinolinate + 5-phospho-alpha-D-ribose 1-diphosphate + 2 H(+) [RHEA:12733]

Sub-pathway: deamido-NAD(+) from nicotinate D-ribonucleotide
Step 1 of 1: nicotinate-nucleotide adenylyltransferase (EC 2.7.7.18); nicotinamide-nucleotide adenylyltransferase (EC 2.7.7.1). Genes: HII31_08450 (A0A8H6REI8)
  nicotinate beta-D-ribonucleotide + ATP + H(+) = deamido-NAD(+) + diphosphate [RHEA:22860]
  beta-nicotinamide D-ribonucleotide + ATP + H(+) = diphosphate + NAD(+) [RHEA:21360]

Sub-pathway: NAD(+) from deamido-NAD(+) (L-Gln route)
Step 1 of 1: NAD(+) synthase (glutamine-hydrolyzing) (EC 6.3.5.1). Genes: HII31_03630 (A0A8H6RM84)
  deamido-NAD(+) + L-glutamine + ATP + H2O = L-glutamate + AMP + diphosphate + NAD(+) + H(+) [RHEA:24384]

Pathway: NAD(+) biosynthesis (cofactor biosynthesis) in Pseudocercospora fuligena.
